Coenzyme A biosynthesis in Gluconacetobacter liquefaciens

Class: Cofactor biosynthesis. Proteins placed by automatic annotation (unreviewed entries).

Sub-pathway: CoA from (R)-pantothenate
Step 1 of 5: pantothenate kinase (EC 2.7.1.33). Genes: coaA (C7453_10651, A0A370G0Q1)
  (R)-pantothenate + ATP = (R)-4'-phosphopantothenate + ADP + H(+) [RHEA:16373]
Step 3 of 5: phosphopantothenoylcysteine decarboxylase (EC 4.1.1.36); phosphopantothenate--cysteine ligase (CTP) (EC 6.3.2.5). Genes: coaBC (C7453_10924, A0A370FYE3)
  N-[(R)-4-phosphopantothenoyl]-L-cysteine + H(+) = (R)-4'-phosphopantetheine + CO2 [RHEA:16793]
  (R)-4'-phosphopantothenate + L-cysteine + CTP = N-[(R)-4-phosphopantothenoyl]-L-cysteine + CMP + diphosphate + H(+) [RHEA:19397]
Step 4 of 5: pantetheine-phosphate adenylyltransferase (EC 2.7.7.3). Genes: coaD (C7453_106203, A0A370G380)
  (R)-4'-phosphopantetheine + ATP + H(+) = 3'-dephospho-CoA + diphosphate [RHEA:19801]
Step 5 of 5: dephospho-CoA kinase (EC 2.7.1.24). Genes: coaE (C7453_10448, A0A370G2L9)
  3'-dephospho-CoA + ATP = ADP + CoA + H(+) [RHEA:18245]
